DNA replication in Sinobaca qinghaiensis

Class: Genetic information processing. Proteins placed by automatic annotation (unreviewed entries).

Member: ribonucleoside-diphosphate reductase (EC 1.17.4.1). Genes: ATL39_1677 (A0A419V4G5), ATL39_1676 (A0A419V4G7)
  a 2'-deoxyribonucleoside 5'-diphosphate + [thioredoxin]-disulfide + H2O = a ribonucleoside 5'-diphosphate + [thioredoxin]-dithiol [RHEA:23252]
